Molybdopterin biosynthesis in Methanocaldococcus vulcanius M7

Class: Cofactor biosynthesis. Proteins placed by automatic annotation (unreviewed entries).

Member: GTP 3',8-cyclase (EC 4.1.99.22). Genes: moaA (Metvu_0123, C9REI9)
  GTP + AH2 + S-adenosyl-L-methionine = (8S)-3',8-cyclo-7,8-dihydroguanosine 5'-triphosphate + 5'-deoxyadenosine + L-methionine + A + H(+) [RHEA:49576]
Member: cyclic pyranopterin monophosphate synthase (EC 4.6.1.17). Genes: moaC (Metvu_1055, C9RH61)
  (8S)-3',8-cyclo-7,8-dihydroguanosine 5'-triphosphate = cyclic pyranopterin phosphate + diphosphate [RHEA:49580]
Other members. Genes: Metvu_0087 (C9REF4), Metvu_0292 (C9RF07)
